A KEGG organism pathway
Organism: Phytobacter ursingii (Prokaryotes > Bacteria > Enterobacteria > Phytobacter)
Genes are placed on KEGG's reference pathway by orthology. The organism may not use every step.

Reactions
* UDP-N-acetyl-alpha-D-glucosamine => UDP-N-acetyl-3-(1-carboxyvinyl)-D-glucosamine. Phosphoenolpyruvate + UDP-N-acetyl-alpha-D-glucosamine <=> UDP-N-acetyl-3-(1-carboxyvinyl)-D-glucosamine + Orthophosphate (R00660, EC 2.5.1.7). Catalysed by UDP-N-acetylglucosamine 1-carboxyvinyltransferase: AB182_28380.
* UDP-N-acetyl-3-(1-carboxyvinyl)-D-glucosamine => UDP-N-acetylmuramate. UDP-N-acetylmuramate + NAD+ <=> UDP-N-acetyl-3-(1-carboxyvinyl)-D-glucosamine + NADH + H+ (R03191, EC 1.3.1.98). Catalysed by UDP-N-acetylmuramate dehydrogenase: murB (AB182_23895).
* UDP-N-acetylmuramate => UDP-N-acetylmuramoyl-L-alanine. ATP + UDP-N-acetylmuramate + L-Alanine <=> ADP + Orthophosphate + UDP-N-acetylmuramoyl-L-alanine (R03193, EC 6.3.2.8). Catalysed by UDP-N-acetylmuramate--alanine ligase: AB182_21255.
* UDP-N-acetylmuramoyl-L-alanine => UDP-N-acetylmuramoyl-L-alanyl-D-glutamate. ATP + UDP-N-acetylmuramoyl-L-alanine + D-Glutamate <=> ADP + Orthophosphate + UDP-N-acetylmuramoyl-L-alanyl-D-glutamate (R02783, EC 6.3.2.9). Catalysed by UDP-N-acetylmuramoylalanine--D-glutamate ligase: murD (AB182_21270).
* UDP-N-acetylmuramoyl-L-alanyl-gamma-D-glutamyl-L-lysine + D-Alanyl-D-alanine => UDPMurNAc(oyl-L-Ala-D-gamma-Glu-L-Lys-D-Ala-D-Ala). ATP + UDP-N-acetylmuramoyl-L-alanyl-gamma-D-glutamyl-L-lysine + D-Alanyl-D-alanine <=> ADP + Orthophosphate + UDPMurNAc(oyl-L-Ala-D-gamma-Glu-L-Lys-D-Ala-D-Ala) (R04573, EC 6.3.2.10). Catalysed by UDP-N-acetylmuramoyl-tripeptide--D-alanyl-D-alanine ligase: murF (AB182_21280).
* UDPMurNAc(oyl-L-Ala-D-gamma-Glu-L-Lys-D-Ala-D-Ala) + di-trans,poly-cis-Undecaprenyl phosphate => MurAc(oyl-L-Ala-D-gamma-Glu-L-Lys-D-Ala-D-Ala)-diphospho-undecaprenol. UDPMurNAc(oyl-L-Ala-D-gamma-Glu-L-Lys-D-Ala-D-Ala) + di-trans,poly-cis-Undecaprenyl phosphate <=> UMP + MurAc(oyl-L-Ala-D-gamma-Glu-L-Lys-D-Ala-D-Ala)-diphospho-undecaprenol (R05629, EC 2.7.8.13). Catalysed by phospho-N-acetylmuramoyl-pentapeptide-transferase: mraY (AB182_21275).
* MurAc(oyl-L-Ala-D-gamma-Glu-L-Lys-D-Ala-D-Ala)-diphospho-undecaprenol => Undecaprenyl-diphospho-N-acetylmuramoyl-(N-acetylglucosamine)-L-alanyl-gamma-D-glutamyl-L-lysyl-D-alanyl-D-alanine. MurAc(oyl-L-Ala-D-gamma-Glu-L-Lys-D-Ala-D-Ala)-diphospho-undecaprenol + UDP-N-acetyl-alpha-D-glucosamine <=> Undecaprenyl-diphospho-N-acetylmuramoyl-(N-acetylglucosamine)-L-alanyl-gamma-D-glutamyl-L-lysyl-D-alanyl-D-alanine + UDP (R05662, EC 2.4.1.227). Catalysed by UDP-N-acetylglucosamine--N-acetylmuramyl-(pentapeptide) pyrophosphoryl-undecaprenol N-acetylglucosamine transferase: murG (AB182_21260).
* UDP-N-acetylmuramoyl-L-alanyl-D-glutamate => UDP-N-acetylmuramoyl-L-alanyl-gamma-D-glutamyl-meso-2,6-diaminopimelate. ATP + UDP-N-acetylmuramoyl-L-alanyl-D-glutamate + meso-2,6-Diaminoheptanedioate <=> ADP + Orthophosphate + UDP-N-acetylmuramoyl-L-alanyl-gamma-D-glutamyl-meso-2,6-diaminopimelate (R02788, EC 6.3.2.13). Catalysed by UDP-N-acetylmuramoyl-L-alanyl-D-glutamate--2,6-diaminopimelate ligase: murE (AB182_21285).
* UDP-N-acetylmuramoyl-L-alanyl-gamma-D-glutamyl-meso-2,6-diaminopimelate + D-Alanyl-D-alanine => UDP-N-acetylmuramoyl-L-alanyl-D-glutamyl-6-carboxy-L-lysyl-D-alanyl-D-alanine. ATP + UDP-N-acetylmuramoyl-L-alanyl-gamma-D-glutamyl-meso-2,6-diaminopimelate + D-Alanyl-D-alanine <=> ADP + Orthophosphate + UDP-N-acetylmuramoyl-L-alanyl-D-glutamyl-6-carboxy-L-lysyl-D-alanyl-D-alanine (R04617, EC 6.3.2.10). Catalysed by UDP-N-acetylmuramoyl-tripeptide--D-alanyl-D-alanine ligase: murF.
* UDP-N-acetylmuramoyl-L-alanyl-D-glutamyl-6-carboxy-L-lysyl-D-alanyl-D-alanine + di-trans,poly-cis-Undecaprenyl phosphate => Undecaprenyl-diphospho-N-acetylmuramoyl-L-alanyl-D-glutamyl-meso-2,6-diaminopimeloyl-D-alanyl-D-alanine. UDP-N-acetylmuramoyl-L-alanyl-D-glutamyl-6-carboxy-L-lysyl-D-alanyl-D-alanine + di-trans,poly-cis-Undecaprenyl phosphate <=> UMP + Undecaprenyl-diphospho-N-acetylmuramoyl-L-alanyl-D-glutamyl-meso-2,6-diaminopimeloyl-D-alanyl-D-alanine (R05630, EC 2.7.8.13). Catalysed by phospho-N-acetylmuramoyl-pentapeptide-transferase: mraY.
* Undecaprenyl-diphospho-N-acetylmuramoyl-L-alanyl-D-glutamyl-meso-2,6-diaminopimeloyl-D-alanyl-D-alanine => Undecaprenyl-diphospho-N-acetylmuramoyl-(N-acetylglucosamine)-L-alanyl-D-glutamyl-meso-2,6-diaminopimeloyl-D-alanyl-D-alanine. Undecaprenyl-diphospho-N-acetylmuramoyl-L-alanyl-D-glutamyl-meso-2,6-diaminopimeloyl-D-alanyl-D-alanine + UDP-N-acetyl-alpha-D-glucosamine <=> Undecaprenyl-diphospho-N-acetylmuramoyl-(N-acetylglucosamine)-L-alanyl-D-glutamyl-meso-2,6-diaminopimeloyl-D-alanyl-D-alanine + UDP (R05032, EC 2.4.1.227). Catalysed by UDP-N-acetylglucosamine--N-acetylmuramyl-(pentapeptide) pyrophosphoryl-undecaprenol N-acetylglucosamine transferase: murG.
* UDP-N-acetyl-3-(1-carboxyvinyl)-D-glucosamine => UDP-N-acetylmuramate. UDP-N-acetylmuramate + NADP+ <=> UDP-N-acetyl-3-(1-carboxyvinyl)-D-glucosamine + NADPH + H+ (R03192, EC 1.3.1.98). Catalysed by UDP-N-acetylmuramate dehydrogenase: murB.
* D-Alanine <=> D-Alanyl-D-alanine. ATP + 2 D-Alanine <=> ADP + Orthophosphate + D-Alanyl-D-alanine (R01150, EC 6.3.2.4). Catalysed by D-alanine-D-alanine ligase: AB182_20085, ddl (AB182_21250).
* trans,trans-Farnesyl diphosphate => di-trans,poly-cis-Undecaprenyl diphosphate. trans,trans-Farnesyl diphosphate + 8 Isopentenyl diphosphate <=> di-trans,poly-cis-Undecaprenyl diphosphate + 8 Diphosphate (R06447, EC 2.5.1.31). Catalysed by undecaprenyl diphosphate synthase: AB182_20895.
* di-trans,poly-cis-Undecaprenyl diphosphate => di-trans,poly-cis-Undecaprenyl phosphate. di-trans,poly-cis-Undecaprenyl diphosphate + H2O <=> di-trans,poly-cis-Undecaprenyl phosphate + Orthophosphate (R05627, EC 3.6.1.27). Catalysed by undecaprenyl-diphosphatase: AB182_29125; undecaprenyl-diphosphatase: AB182_16915.

Other genes on the map
* mtgA (AB182_28290): peptidoglycan transglycosylase [K03814; EC 2.4.99.28]
* mrcA (AB182_27425): penicillin-binding protein 1A [K05366; EC 2.4.99.28, 3.4.16.4]
* mrcB (AB182_21005): bifunctional glycosyl transferase/transpeptidase [K05365; EC 2.4.99.28, 3.4.16.4]
* AB182_05930: penicillin-binding protein 1C [K05367; EC 2.4.99.28]
* AB182_17920: penicillin-binding protein 2 [K05515; EC 3.4.16.4]
* AB182_21290: cell division protein FtsI [K03587; EC 3.4.16.4]
* AB182_08025: D-alanyl-D-alanine carboxypeptidase [K07258; EC 3.4.16.4]
* AB182_17935: D-alanyl-D-alanine carboxypeptidase [K07258; EC 3.4.16.4]
* AB182_16935: peptidase M15 [K07258; EC 3.4.16.4]
* AB182_28415: D-alanyl-D-alanine carboxypeptidase [K07259; EC 3.4.16.4, 3.4.21.-]

Compounds on the reference map, across all species
UDP-N-acetyl-alpha-D-glucosamine; D-Alanine; trans,trans-Farnesyl diphosphate; UDP-N-acetylmuramoyl-L-alanyl-D-glutamate; D-Alanyl-D-alanine; UDP-N-acetylmuramate; UDP-N-acetylmuramoyl-L-alanine; di-trans,poly-cis-Undecaprenyl diphosphate; UDP-N-acetyl-3-(1-carboxyvinyl)-D-glucosamine; UDPMurNAc(oyl-L-Ala-D-gamma-Glu-L-Lys-D-Ala-D-Ala); MurAc(oyl-L-Ala-D-gamma-Glu-L-Lys-D-Ala-D-Ala)-diphospho-undecaprenol; UDP-N-acetylmuramoyl-L-alanyl-gamma-D-glutamyl-meso-2,6-diaminopimelate; UDP-N-acetylmuramoyl-L-alanyl-D-glutamyl-6-carboxy-L-lysyl-D-alanyl-D-alanine; UDP-N-acetylmuramoyl-L-alanyl-gamma-D-glutamyl-L-lysine; Undecaprenyl-diphospho-N-acetylmuramoyl-(N-acetylglucosamine)-L-alanyl-gamma-D-glutamyl-L-lysyl-D-alanyl-D-alanine; Undecaprenyl-diphospho-N-acetylmuramoyl-(N-acetylglucosamine)-L-alanyl-D-isoglutaminyl-L-lysyl-D-alanyl-D-alanine; Undecaprenyl-diphospho-N-acetylmuramoyl-(N-acetylglucosamine)-L-alanyl-D-isoglutaminyl-L-lysyl-(glycyl)5-D-alanyl-D-alanine; Crosslinked peptidoglycan; Undecaprenyl-diphospho-N-acetylmuramoyl-L-alanyl-D-glutamyl-meso-2,6-diaminopimeloyl-D-alanyl-D-alanine; Undecaprenyl-diphospho-N-acetylmuramoyl-(N-acetylglucosamine)-L-alanyl-D-glutamyl-meso-2,6-diaminopimeloyl-D-alanyl-D-alanine; Undecaprenyl-diphospho-N-acetylmuramoyl-(N-acetylglucosamine)-L-alanyl-D-isoglutaminyl-L-lysyl-(glycyl)-D-alanyl-D-alanine; Undecaprenyl-diphospho-N-acetylmuramoyl-(N-acetylglucosamine)-L-alanyl-D-isoglutaminyl-L-lysyl-(glycyl)3-D-alanyl-D-alanine; Undecaprenyl-diphospho-N-acetylmuramoyl-(N-acetylglucosamine)-L-alanyl-gamma-D-glutamyl-L-lysyl-(L-alanyl-L-alanyl)-D-alanyl-D-alanine; Undecaprenyl-diphospho-N-acetylmuramoyl-(N-acetylglucosamine)-L-alanyl-gamma-D-glutamyl-L-lysyl-(L-alanyl)-D-alanyl-D-alanine; di-trans,poly-cis-Undecaprenyl phosphate; di-trans,poly-cis-Undecaprenol; UDP-N-acetyl-alpha-D-muramoyl-L-alanyl-L-glutamate

This pathway is Peptidoglycan biosynthesis - Phytobacter ursingii.
KEGG pathway kin00550
Class: Metabolism > Glycan biosynthesis and metabolism

Peptidoglycan is a macromolecule made of long aminosugar strands cross-linked by short peptides. It forms the cell wall in bacteria surrounding the cytoplasmic membrane. The glycan strands are typically comprised of repeating N-acetylglucosamine (GlcNAc) and N-acetylmuramic acid (MurNAc) disaccharides. Each MurNAc is linked to a peptide of three to five amino acid residues. Disaccharide subunits are first assembled on the cytoplasmic side of the bacterial membrane on a polyisoprenoid anchor (lipid I and II). Polymerization of disaccharide subunits by transglycosylases and cross-linking of glycan strands by transpeptidases occur on the other side of the membrane. Bacterial cell wall biosynthesis inhibitors form a major class of antibiotics.

Related pathways
* D-Amino acid metabolism; Amino sugar and nucleotide sugar metabolism; Terpenoid backbone biosynthesis
